Anaplerotic Reactions in Erwinia oleae DAPP PG531
Subsystem of EMBL GEMs Erwinia oleae DAPP PG531, a genome-scale metabolic model of Erwinia oleae DAPP PG531. It holds 5 reactions and 6 genes.
The model file names no subsystems; reactions are grouped by the subsystem or pathway that their identifiers have in BiGG, VMH, KEGG or MetaCyc, so a group may be only a fragment of its pathway.

reaction | equation | compartment | EC | gene rule | PMID
ME1: Malic enzyme (NAD) | L-Malate + NAD+ → CO2 + NADH + Pyruvate | cytosol | 1.1.1.39 | WP_034919246.1 | -
PPA: Inorganic diphosphatase | H2O + Diphosphate → H+ + 2 Phosphate | cytosol | 3.6.1.1 | WP_034911776.1 or WP_034916349.1 or WP_034950563.1 | -
PPA2: Inorganic triphosphatase | H2O + Inorganic triphosphate → H+ + Phosphate + Diphosphate | cytosol | 3.6.1.25 | WP_034916349.1 or WP_034950563.1 | -
PPC: Phosphoenolpyruvate carboxylase | CO2 + H2O + Phosphoenolpyruvate → H+ + Oxaloacetate + Phosphate | cytosol | 4.1.1.31 | WP_034943245.1 | -
PPCK: Phosphoenolpyruvate carboxykinase | ATP + Oxaloacetate → ADP + CO2 + Phosphoenolpyruvate | cytosol | 4.1.1.49 | WP_034917606.1 | -